SYCN
Organism: Homo sapiens
Evidence: text mining, prediction, high-throughput screens or automatic expansion of pathway diagrams; not curated as such by hand
Identifier: Q0VAF6
Protein name: Syncollin

Text-mined or predicted regulation:
Transcription factors without a cited paper, each regulates transcription of SYCN: ADNP [ReMap, DoRothEA confidence D]; CTCF, ESR1, FOXA1, STAT1, TAL1 [PAZAR, DoRothEA confidence D]

Intercellular roles and location: intracellular